L-homocysteine biosynthesis in Shimia gijangensis

Class: Amino-acid biosynthesis. Proteins placed by automatic annotation (unreviewed entries).

Sub-pathway: L-homocysteine from S-adenosyl-L-homocysteine
Step 1 of 1: adenosylhomocysteinase (EC 3.13.2.1). Genes: ahcY (SAMN05444000_114100, A0A1M6MUP6)
  S-adenosyl-L-homocysteine + H2O = L-homocysteine + adenosine [RHEA:21708]
